Glycerophospholipid metabolism in Carbonactinospora thermoautotrophica

Class: Membrane lipid metabolism. Proteins placed by automatic annotation (unreviewed entries).

Member: glycerol-3-phosphate dehydrogenase [NAD(P)(+)] (EC 1.1.1.94); glycerol-3-phosphate dehydrogenase (NAD(+)) (EC 1.1.1.8). Genes: gpsA (LI90_1273, A0A132N327)
  sn-glycerol 3-phosphate + NAD(+) = dihydroxyacetone phosphate + NADH + H(+) [RHEA:11092]
  sn-glycerol 3-phosphate + NADP(+) = dihydroxyacetone phosphate + NADPH + H(+) [RHEA:11096]
